One subsystem of AGORA2 Aeromonas media ARB13, a genome-scale metabolic model of Aeromonas media ARB13, version 2.01: 4 reactions and 6 genes.

1. Aminobutyraldehyde Dehydrogenase, EC 1.2.1.-, 1.2.1.19, 1.2.1.3
   4-Aminobutanal + H2O + NAD+ → 4-Aminobutanoate + 2 H+ + NADH  (cytosol)
   Genes: (Aeromonas_media_ARB13__.RAST.CDS.3065 or Aeromonas_media_ARB13__.RAST.CDS.2581 or Aeromonas_media_ARB13__.RAST.CDS.2240) or Aeromonas_media_ARB13__.RAST.CDS.194
   Rhea 19108; KEGG R02549; MetaNetX MNXR95191

2. 4-Aminobutyraldehyde:nad[c]+ oxidoreductase, EC 1.2.1.3
   4-Aminobutanal + H2O + NADP+ ⇌ 4-Aminobutanoate + 2 H+ + NADPH  (cytosol)
   Genes: Aeromonas_media_ARB13__.RAST.CDS.3065 or Aeromonas_media_ARB13__.RAST.CDS.2240 or Aeromonas_media_ARB13__.RAST.CDS.2581
   MetaNetX MNXR14923

3. Beta-Aminopropion Aldehyde:NAD+ Oxidoreductase
   beta-Aminopropion aldehyde + H2O + NAD+ → beta-alanine + 2 H+ + NADH  (cytosol)
   Genes: Aeromonas_media_ARB13__.RAST.CDS.3065 or Aeromonas_media_ARB13__.RAST.CDS.2581 or Aeromonas_media_ARB13__.RAST.CDS.2240
   MetaNetX MNXR95891

4. B-alanine-pyruvate aminotransferase, EC 2.6.1.18
   beta-alanine + Pyruvate ⇌ L-alanine + 3-oxopropanoate  (cytosol)
   Genes: Aeromonas_media_ARB13__.RAST.CDS.317 or Aeromonas_media_ARB13__.RAST.CDS.3063
   MetaNetX MNXR738

Genes: Aeromonas_media_ARB13__.RAST.CDS.3065, Aeromonas_media_ARB13__.RAST.CDS.2581, Aeromonas_media_ARB13__.RAST.CDS.2240, Aeromonas_media_ARB13__.RAST.CDS.194, Aeromonas_media_ARB13__.RAST.CDS.317, Aeromonas_media_ARB13__.RAST.CDS.3063

Subsystem: Beta-alanine metabolism